Erythrocytes take up oxygen and release carbon dioxide

Organism: Rattus norvegicus
Source: Reactome R-RNO-1247673; GO: bicarbonate transport (GO:0015701)

Inferred computationally, by protein orthology, from the curated human pathway; names of forms and residue numbers follow that pathway's proteins.

Part of: O2/CO2 exchange in erythrocytes

References, PMID: 15491402, 16679072, 19879980

Steps, following the curated links (steps without a link are placed after those that make their inputs):

Reaction 1: Haldane Effect
Reaction: Protonated Carbamino DeoxyHbA + 4 O2 -> OxyHbA + 4 CO2 + 4 H+
Compartment: cytosol
Where:
  Protonated Carbamino DeoxyHbA = complex of 2 Protonated Carbamino Hemoglobin alpha:ferroheme b, 2 Protonated Carbamino Hemoglobin beta: ferroheme b
  Protonated Carbamino Hemoglobin alpha:ferroheme b = complex of CO-H+-HBA1 (Hba1), ferroheme
  CO-H+-HBA1 (Hba1): with carboxylated residue at 2, protonated residue
  ferroheme = ferroheme b(2-)
  Protonated Carbamino Hemoglobin beta: ferroheme b = complex of ferroheme, CO-H+-HBB (Hbb-b1)
  CO-H+-HBB (Hbb-b1): with carboxylated residue at 2, protonated residue
  OxyHbA = complex of 2 Hemoglobin beta:ferroheme b:oxygen, 2 Hemoglobin alpha:ferroheme b:oxygen
  Hemoglobin beta:ferroheme b:oxygen = complex of HBB (Hbb-b1), O2, ferroheme
  Hemoglobin alpha:ferroheme b:oxygen = complex of HBA1, O2, ferroheme
References, PMID: 7541176, 4514311, 4975618, 20162361, 4203704, 3938604, 16994616, 2506737, 6417382, 1395, 3119859
Next: step 4, step 5, step 3

Reaction 2: SLC4A1 exchanges cytosolic Cl- for extracellular HCO3-
Reaction: Cl- [cytosol] + HCO3- [extracellular region] -> Cl- [extracellular region] + HCO3- [cytosol]
Catalysed by: SLC4A1 dimer [plasma membrane], solute:inorganic anion antiporter activity
Where:
  HCO3- = hydrogencarbonate
  SLC4A1 dimer = complex of 2 SLC4A1
References, PMID: 11606574, 12933803, 8972395
Next: step 3

Reaction 3: CA1:Zn2+,CA2:Zn2+ dehydrate HCO3- to CO2
Reaction: H+ + HCO3- -> CO2 + H2O
Compartment: cytosol
Catalysed by: CA1:Zn2+,CA2:Zn2+, carbonate dehydratase activity (EC 4.2.1.1)
Where:
  CA1:Zn2+,CA2:Zn2+ = any of CA1:Zn2+, CA2:Zn2+
  CA1:Zn2+ = complex of Zn2+, CA1
  CA2:Zn2+ = complex of Zn2+, CA2
References, PMID: 4994926, 6407977, 6433979, 6819139, 234739, 3080418, 1554744, 9336012
Next: step 4, step 5

Reaction 4: AQP1 tetramer transports CO2 from cytosol to extracellular region
Reaction: CO2 [cytosol] -> CO2 [extracellular region]
Catalysed by: AQP1 tetramer [plasma membrane], carbon dioxide transmembrane transporter activity
Where:
  AQP1 tetramer = complex of 4 AQP1
References, PMID: 17012249, 12754312, 16563834, 19273840, 9486145

Reaction 5: RHAG transports CO2 from cytosol to extracellular region
Reaction: CO2 [cytosol] -> CO2 [extracellular region]
Catalysed by: RHAG [plasma membrane], carbon dioxide transmembrane transporter activity
References, PMID: 17712059, 16563834, 19273840

Reaction 6: H+ + HCO3- -> H2O + CO2
Reaction: H+ + HCO3- -> CO2 + H2O
Compartment: extracellular region
Catalysed by: CA4:Zn2+ [plasma membrane], carbonate dehydratase activity (EC 4.2.1.1)
Where:
  CA4:Zn2+ = complex of N-seryl-glycosylphosphatidylinositolethanolamine-CA4 (Ca4), Zn2+
  N-seryl-glycosylphosphatidylinositolethanolamine-CA4 (Ca4): with N-seryl-glycosylphosphatidylinositolethanolamine at 284
References, PMID: 10090333, 15501038, 9054574, 2111324, 1311094, 9336012
Follows, from another pathway: SLC4A1 exchanges cytosolic HCO3- for extracellular Cl- (in Erythrocytes take up carbon dioxide and release oxygen)

Members (8): Aqp1, Ca1, Ca2, Ca4, Hba1, Hbb-b1, Rhag, Slc4a1